One subsystem of AGORA2 Cutibacterium acnes PA 12 1 L1, a genome-scale metabolic model of Cutibacterium acnes PA 12 1 L1, version 2.01: 15 reactions and 16 genes.

1. ATP phosphoribosyltransferase, EC 2.4.2.17
   ATP + 5-Phospho-alpha-D-ribose 1-diphosphate => Diphosphate + 1-(5-Phosphoribosyl)-ATP  (cytosol)
   Genes: Cutibacterium_acnes_PA_12_1_L1__.RAST.CDS.1478

2. phosphoribosyl-ATP pyrophosphatase, EC 3.6.1.31
   Water + 1-(5-Phosphoribosyl)-ATP => proton + Diphosphate + 1-(5-Phosphoribosyl)-AMP  (cytosol)
   Genes: Cutibacterium_acnes_PA_12_1_L1__.RAST.CDS.1479 and Cutibacterium_acnes_PA_12_1_L1__.RAST.CDS.1168

3. phosphoribosyl-AMP cyclohydrolase, EC 3.5.4.19
   Water + 1-(5-Phosphoribosyl)-AMP => 1-(5-Phosphoribosyl)-5-[(5-phosphoribosylamino)methylideneamino]imidazole-4-carboxamide  (cytosol)
   Genes: Cutibacterium_acnes_PA_12_1_L1__.RAST.CDS.1479 and Cutibacterium_acnes_PA_12_1_L1__.RAST.CDS.1168

4. 1-(5-phosphoribosyl)-5-[(5-phosphoribosylamino)methylideneamino)imidazole-4-carboxamide isomerase, EC 5.3.1.16
   1-(5-Phosphoribosyl)-5-[(5-phosphoribosylamino)methylideneamino]imidazole-4-carboxamide <=> 5-[(5-phospho-1-deoxyribulos-1-ylamino)methylideneamino]-1-(5-phosphoribosyl)imidazole-4-carboxamide  (cytosol)
   Genes: Cutibacterium_acnes_PA_12_1_L1__.RAST.CDS.1199

5. Imidazole-glycerol-3-phosphate synthase, EC 2.4.2.-
   L-glutamine + 5-[(5-phospho-1-deoxyribulos-1-ylamino)methylideneamino]-1-(5-phosphoribosyl)imidazole-4-carboxamide => 5-Amino-1-(5-Phospho-D-ribosyl)imidazole-4-carboxamide + D-erythro-1-(Imidazol-4-yl)glycerol 3-phosphate + L-glutamate + proton  (cytosol)
   Genes: Cutibacterium_acnes_PA_12_1_L1__.RAST.CDS.1436 and Cutibacterium_acnes_PA_12_1_L1__.RAST.CDS.1198

6. imidazoleglycerol-phosphate dehydratase, EC 4.2.1.19
   D-erythro-1-(Imidazol-4-yl)glycerol 3-phosphate => Water + 3-(Imidazol-4-yl)-2-oxopropyl phosphate  (cytosol)
   Genes: Cutibacterium_acnes_PA_12_1_L1__.RAST.CDS.1197

7. Histidinol-phosphate aminotransferase (EC 2.6.1.9)
   2-Oxoglutarate + L-Histidinol phosphate <=> L-glutamate + 3-(Imidazol-4-yl)-2-oxopropyl phosphate  (cytosol)
   Genes: Cutibacterium_acnes_PA_12_1_L1__.RAST.CDS.38 and Cutibacterium_acnes_PA_12_1_L1__.RAST.CDS.1196

8. Nforglu[c] amidohydrolase, EC 3.5.1.68
   Water + N-Formyl-L-glutamate <=> Formate + L-glutamate  (cytosol)
   Genes: Cutibacterium_acnes_PA_12_1_L1__.RAST.CDS.2219

9. histidinol-phosphatase, EC 3.1.3.15
   Water + L-Histidinol phosphate => L-Histidinol + hydrogenphosphate  (cytosol)
   Genes: Cutibacterium_acnes_PA_12_1_L1__.RAST.CDS.1315

10. L-histidinol:NAD+ oxidoreductase
   L-Histidinol + Nicotinamide adenine dinucleotide <=> proton + L-Histidinal + Nicotinamide adenine dinucleotide - reduced  (cytosol)
   Genes: Cutibacterium_acnes_PA_12_1_L1__.RAST.CDS.1195

11. L-histidinal:NAD+ oxidoreductase
   Water + L-Histidinal + Nicotinamide adenine dinucleotide => 2 proton + L-histidine + Nicotinamide adenine dinucleotide - reduced  (cytosol)
   Genes: Cutibacterium_acnes_PA_12_1_L1__.RAST.CDS.1195

12. Histidase, EC 4.3.1.3
   L-histidine => Ammonium + Urocanate  (cytosol)
   Genes: Cutibacterium_acnes_PA_12_1_L1__.RAST.CDS.2222

13. Urocanase, EC 4.2.1.49
   Water + Urocanate => 4-Imidazolone-5-propanoate  (cytosol)
   Genes: Cutibacterium_acnes_PA_12_1_L1__.RAST.CDS.2218

14. Imidazolonepropionase, EC 3.5.2.7
   4-Imidazolone-5-propanoate + Water => N-Formimidoyl-L-glutamate + proton  (cytosol)
   Genes: Cutibacterium_acnes_PA_12_1_L1__.RAST.CDS.2221

15. N-Formimino-L-glutamate iminohydrolase, EC 3.5.3.8
   N-Formimidoyl-L-glutamate + Water + proton <=> N-Formyl-L-glutamate + Ammonium  (cytosol)
   Genes: Cutibacterium_acnes_PA_12_1_L1__.RAST.CDS.2220

Subsystem: Histidine metabolism